# Galactose metabolism - Denitrovibrio acetiphilus
KEGG pathway dap00052
Organism: Denitrovibrio acetiphilus (Prokaryotes > Bacteria > Deferribacterota > Denitrovibrio)
Derived from the reference map by orthology, which does not show that the pathway is active here.
Class: Metabolism > Carbohydrate metabolism

## Reactions
- alpha-D-Galactose 1-phosphate + UDP-glucose <=> UDP-alpha-D-galactose + D-Glucose 1-phosphate. UDP-glucose + alpha-D-Galactose 1-phosphate <=> D-Glucose 1-phosphate + UDP-alpha-D-galactose (R00955, EC 2.7.7.12). Catalysed by UDPglucose--hexose-1-phosphate uridylyltransferase: Dacet_0435.
- D-Tagatose 6-phosphate <=> D-Tagatose 1,6-bisphosphate. D-Tagatose 6-phosphate + ATP <=> D-Tagatose 1,6-bisphosphate + ADP (R03236, EC 2.7.1.11). Catalysed by 6-phosphofructokinase 1: Dacet_1153.
- D-Tagatose 6-phosphate <=> D-Tagatose 1,6-bisphosphate. CTP + D-Tagatose 6-phosphate <=> CDP + D-Tagatose 1,6-bisphosphate (R03237, EC 2.7.1.11). Catalysed by 6-phosphofructokinase 1: Dacet_1153.
- D-Tagatose 6-phosphate <=> D-Tagatose 1,6-bisphosphate. UTP + D-Tagatose 6-phosphate <=> UDP + D-Tagatose 1,6-bisphosphate (R03238, EC 2.7.1.11). Catalysed by 6-phosphofructokinase 1: Dacet_1153.
- D-Tagatose 6-phosphate <=> D-Tagatose 1,6-bisphosphate. ITP + D-Tagatose 6-phosphate <=> IDP + D-Tagatose 1,6-bisphosphate (R03239, EC 2.7.1.11). Catalysed by 6-phosphofructokinase 1: Dacet_1153.
- alpha-D-Glucose <=> alpha-D-Glucose 6-phosphate. ATP + alpha-D-Glucose <=> ADP + alpha-D-Glucose 6-phosphate (R01786, EC 2.7.1.2). Catalysed by glucokinase: Dacet_2223.
- D-Glucose 1-phosphate <=> UDP-glucose. UTP + D-Glucose 1-phosphate <=> Diphosphate + UDP-glucose (R00289, EC 2.7.7.9). Catalysed by UTP--glucose-1-phosphate uridylyltransferase: Dacet_1839.
- D-Glucose 1-phosphate <=> alpha-D-Glucose 6-phosphate (R00959, EC 5.4.2.2). Catalysed by phosphomannomutase / phosphoglucomutase: Dacet_0873.
